Aminoacyl-tRNA biosynthesis in unclassified Ruminococcaceae (metagenomic species pangenome msp_1177)
Subsystem of Gut microbiome atlas model msp_1177, a genome-scale metabolic model of unclassified Ruminococcaceae (metagenomic species pangenome msp_1177). It holds 17 reactions.
The model file names no subsystems; reactions are grouped by the subsystem or pathway that their identifiers have in BiGG, VMH, KEGG or MetaCyc, so a group may be only a fragment of its pathway.

1. L-Tyrosine:tRNA(Tyr) ligase (AMP-forming), EC 6.1.1.1
   ATP + H+ + L-Tyrosine + tRNA(Tyr) => PPi + AMP + L-Tyrosyl-tRNA(Tyr)  (cytosol)

2. L-Alanine:tRNA(Ala) ligase (AMP-forming), EC 6.1.1.7
   ATP + L-Alanine + H+ + tRNA(Ala) => PPi + AMP + L-Alanyl-tRNA  (cytosol)

3. L-Arginine:tRNA(Arg) ligase (AMP-forming), EC 6.1.1.19
   ATP + L-Arginine + H+ + tRNA(Arg) => PPi + AMP + L-Arginyl-tRNA  (cytosol)

4. L-Asparagine:tRNA(Asn) ligase (AMP-forming), EC 6.1.1.22
   ATP + H+ + L-Asparagine + tRNA(Asn) => PPi + AMP + Asn-tRNA(Asn)  (cytosol)

5. L-Cysteine:tRNA(Cys) ligase (AMP-forming), EC 6.1.1.16
   ATP + H+ + L-Cysteine + tRNA(Cys) => PPi + AMP + L-Cysteinyl-tRNA(Cys)  (cytosol)

6. Glycine:tRNA(Gly) ligase (AMP-forming), EC 6.1.1.14
   ATP + Glycine + H+ + tRNA(Gly) => PPi + AMP + Glycyl-tRNA(Gly)  (cytosol)

7. L-Histidine:tRNA(His) ligase (AMP-forming), EC 6.1.1.21
   ATP + H+ + L-Histidine + tRNA(His) => PPi + AMP + L-Histidyl-tRNA(His)  (cytosol)

8. L-Isoleucine:tRNA(Ile) ligase (AMP-forming), EC 6.1.1.5
   ATP + H+ + L-Isoleucine + tRNA(Ile) => PPi + AMP + L-Isoleucyl-tRNA(Ile)  (cytosol)

9. L-Leucine:tRNA(Leu) ligase (AMP-forming), EC 6.1.1.4
   ATP + H+ + L-Leucine + tRNA(Leu) => PPi + AMP + L-Leucyl-tRNA  (cytosol)

10. L-Methionine:tRNAMet ligase (AMP-forming), EC 6.1.1.10
   ATP + L-Methionine + H+ + tRNA(Met) => PPi + AMP + L-Methionyl-tRNA  (cytosol)

11. L-Phenylalanine:tRNA(Ala) ligase (AMP-forming), EC 6.1.1.20
   ATP + L-Phenylalanine + H+ + tRNA(Phe) => PPi + AMP + L-Phenylalanyl-tRNA(Phe)  (cytosol)

12. L-Proline:tRNA(Pro) ligase (AMP-forming), EC 6.1.1.15
   ATP + H+ + L-Proline + tRNA(Pro) => PPi + AMP + L-Prolyl-tRNA(Pro)  (cytosol)

13. L-Serine:tRNA(Ser) ligase (AMP-forming), EC 6.1.1.11
   ATP + L-Serine + tRNA(Ser) => PPi + AMP + L-Seryl-tRNA(Ser)  (cytosol)

14. L-Threonine:tRNA(Thr) ligase (AMP-forming), EC 6.1.1.3
   ATP + L-Threonine + tRNA(Thr) => PPi + AMP + L-Threonyl-tRNA(Thr)  (cytosol)

15. L-Tryptophan -tRNA(Trp) ligase (AMP-forming), EC 6.1.1.2
   ATP + L-Tryptophan + H+ + tRNA(Trp) => PPi + AMP + L-Tryptophanyl-tRNA(Trp)  (cytosol)

16. L-Valine:tRNAVal ligase (AMP-forming), EC 6.1.1.9
   ATP + H+ + L-Valine + tRNA(Val) => PPi + AMP + L-Valyl-tRNA(Val)  (cytosol)

17. L-Aspartate:tRNA(Asp) ligase (AMP-forming), EC 6.1.1.12, 6.1.1.23
   ATP + L-Aspartate + H+ + tRNA(Asp) => PPi + AMP + L-Aspartyl-tRNA(Asp)  (cytosol)